MapMan bin: Coenzyme metabolism > prenylquinone biosynthesis > accessory protein activities > accessory protein (COQ4)
Species: Helianthus annuus
Database: MapMan bin assignment (PLAZA 5.0)
Identifier: 7.8.5.1
Parent bin: Coenzyme metabolism > prenylquinone biosynthesis > accessory protein activities

Genes assigned to this bin (4):
HanXRQChr01g0013031 HanXRQChr08g0211681 HanXRQChr10g0298331 HanXRQChr12g0363151
